cis-zeatin biosynthesis

Organism: Triticum urartu
Source: WheataCyc enzyme list, placed on PMN pathways by enzyme name (computationally predicted pathway/genome database)

Identifier: PWY-2781
Synonyms: cis-cytokinins biosynthesis; tRNA-dependent cytokinin biosynthesis
Pathway class: Cytokinin Biosynthesis
Linked pathways: cis-zeatin -> cytokinin-O-glucosides biosynthesis; prenyl diphosphate -> mevalonate pathway I
Evidence in the reference record: experimental
References: PMID 14726522, 11999372

Summary (from the reference record of this pathway):
General Information: cytokinins have profound physiological roles in plants, e.g. promotion of cell division, release of lateral buds from apical dominance, and delay of senescence. The biological activity of cytokinins have long been studied. However, the uncertainty persists as to how different classes of cytokinins play different roles in plant development. The main form of cytokinin in plant cytoplasmic prenylated-tRNAs is cis-zeatin. Although cis-zeatins can sometimes be found in plants in the tRNA-free form [PMID 12228609], and even be the predominant form of cytokinins in the species Cicer arietinum [PMID 9701607], the physiological relevance of cis-hydroxylated cytokinins remains unclear. Indeed, in plants, it has been shown that cis-cytokinins have only low activity. The most biologically-relevant cytokinins have a trans-hydroxylated N6 side-chain. With the uncovered existence of a zeatin cis-trans isomerase [PMID 12231873] came the postulate that cis-type cytokinins could contribute to the synthesis of trans-type cytokinins. This possibility is however thought to be improbable [PMID 14726522]. In Arabidopsis thaliana the trans-type cytokinins are synthesized in plastids from DMAPP precursors originating from the plastidic methylerythritol (MEP) pathway (see trans-zeatin biosynthesis), conversely the cis-type cytokinins are synthesized through prenylation of tRNA molecules in the cytosol using DMAPP precursors originating from the cytosolic mevalonate (MVA) pathway. Key Notes on the Enzymes: so far only one enzyme has been characterized for the tRNA-dependent cytokinin biosynthesis in Arabidopsis. The tRNA isopentenyltransferase activity of the enzyme encoded by IPT2 was demonstrated by heterologous expression of the gene in yeast [PMID 11999372]. To date no enzyme able to catalyze the stereo-specific hydroxylation of the isoprene side chain has been found and it is not known whether this hydroxylation step occurs after pentenylation of the tRNA adenine using DMAPP as a substrate or whether an hydroxylated analogue of DMAPP could give cis-zeatin-tRNA directly [PMID 11999372].

Steps:
1. prenyl diphosphate + an adenosine37 in tRNA => N6-(3-methylbut-2-en-1-yl)-adenosine37 in tRNA + diphosphate (EC 2.5.1.75; RXN0-6274)
   enzyme: tRNA dimethylallyltransferase, encoded by TuG1812G0200002927.01
2. N6-(3-methylbut-2-en-1-yl)-adenosine37 in tRNA + dioxygen + a reduced two electron carrier => cis-hydroxy-prenyl-tRNA + H2O + an oxidized electron carrier (RXN-4544)
   no enzyme is linked to this step in the database
3. cis-hydroxy-prenyl-tRNA => cis-zeatin riboside monophosphate (RXN-4545)
   no enzyme is linked to this step in the database
4. cis-zeatin riboside monophosphate + H2O => cis-zeatin riboside + phosphate (RXN-4542)
   no enzyme is linked to this step in the database
5. cis-zeatin riboside + H2O => D-ribofuranose + cis-zeatin (RXN-4541)
   no enzyme is linked to this step in the database

Genes (1): TuG1812G0200002927.01
